Organism: Oryza alta
Source: MapMan bin assignment (PLAZA 5.0)

Genes assigned to this bin (2):
- GWHGAZTO054479
- GWHGAZTO040093

MapMan bin: Protein homeostasis > ubiquitin-proteasome system > ubiquitin-fold protein deconjugation > RUB deconjugation > COP9 signalosome complex > component CSN2
Identifier: 19.2.3.3.1.2
Parent bin: Protein homeostasis > ubiquitin-proteasome system > ubiquitin-fold protein deconjugation > RUB deconjugation > COP9 signalosome complex
